MapMan bin: RNA processing > RNA surveillance > exosome complex > associated co-factor activities > SUPERKILLER (SKI) regulation complex > associated EXO9 interaction GTPase (SKI7)
Species: Aquilegia oxysepala
Database: MapMan bin assignment (PLAZA 5.0)
Identifier: 16.4.1.2.6.4
Parent bin: RNA processing > RNA surveillance > exosome complex > associated co-factor activities > SUPERKILLER (SKI) regulation complex

Genes assigned to this bin (2):
- Aqoxy6G02767
- Aqoxy7G02538
